Organism: Triticum aestivum

Inferred computationally, by protein orthology, from the curated rice pathway; names of forms and residue numbers follow that pathway's proteins.

Steps in order:

(1) Asparaginase
H2O + L-Asn → L-Asp + NH3
Takes place in: cytosol
Catalysed by: asparaginase, asparaginase activity (EC 3.5.1.1)
Where:
  L-Asn = L-asparagine zwitterion
  L-Asp = L-aspartate(1-)
  asparaginase = any of Homologues of L-asparaginase 4 precursor (LOC_OS04G58600.1), Homologues of L-asparaginase precursor protein (LOC_OS04G46370.1), Homologues of asparaginase (LOC_Os03g40070), Homologues of asparaginase (LOC_Os04g55710)
  Homologues of L-asparaginase 4 precursor (LOC_OS04G58600.1) = any of LOC123047461, LOC123055267, LOC123191096
  Homologues of L-asparaginase precursor protein (LOC_OS04G46370.1) = any of LOC123046410, LOC123054252, LOC123190139
  Homologues of asparaginase (LOC_Os03g40070) = any of TraesCS3A02G067700, TraesCS3B02G080200, TraesCS3D02G067500
  Homologues of asparaginase (LOC_Os04g55710) = any of LOC123186728, LOC123190759, LOC123190758, LOC123050354, LOC123047096, LOC123054913, LOC123050824, LOC123054912, LOC123047097, LOC123190760, LOC123054911
Leads to: step 2
Leads on, in another pathway, to: Aspartate aminotransferase; Conversion of L-Glu to L-Asp

(2) Aspartate aminotransferase
L-Asp + 2OG → L-Glu + OA
Takes place in: cytosol
Where:
  2OG = 2-oxoglutarate(2-)
  L-Glu = L-glutamate(1-)
  OA = oxaloacetate(2-)

Genes (20): LOC123046410, LOC123047096, LOC123047097, LOC123047461, LOC123050354, LOC123050824, LOC123054252, LOC123054911, LOC123054912, LOC123054913, LOC123055267, LOC123186728, LOC123190139, LOC123190758, LOC123190759, LOC123190760, LOC123191096, TraesCS3A02G067700, TraesCS3B02G080200, TraesCS3D02G067500

These steps make up the pathway: Asparagine degradation I
Plant Reactome R-TAE-1119393; GO: obsolete L-asparagine catabolic process via L-aspartate (GO:0033345)

Parent pathway: Amino acid catabolism